Streptomycin biosynthesis - Bradyrhizobium betae
KEGG pathway bbet00521
Organism: Bradyrhizobium betae (Prokaryotes > Bacteria > Alphaproteobacteria > Bradyrhizobium)
Projected from a reference pathway through KEGG orthologs, so not all of it need apply to this organism.
Class: Metabolism > Biosynthesis of other secondary metabolites

[Reactions]
* dTDP-4-oxo-6-deoxy-D-glucose <=> dTDP-4-dehydro-beta-L-rhamnose (R06514, EC 5.1.3.13). Catalysed by dTDP-4-dehydrorhamnose 3,5-epimerase: rfbC (F8237_06940).
* D-Glucose 1-phosphate <=> D-Glucose 6-phosphate (R08639, EC 5.4.2.2). Catalysed by phosphoglucomutase: F8237_07975; phosphomannomutase / phosphoglucomutase: F8237_12595.
* 1D-myo-Inositol 3-phosphate => myo-Inositol. 1D-myo-Inositol 3-phosphate + H2O <=> myo-Inositol + Orthophosphate (R01187, EC 3.1.3.25). Catalysed by myo-inositol-1(or 4)-monophosphatase: F8237_10285, F8237_20350.
* D-Glucose => D-Glucose 6-phosphate. ATP + D-Glucose <=> ADP + D-Glucose 6-phosphate (R00299, EC 2.7.1.2). Catalysed by glucokinase: glk (F8237_32590).
